Malonyl-CoA biosynthesis in Brevibacillus laterosporus LMG 15441

Class: Lipid metabolism. Proteins placed by automatic annotation (unreviewed entries).

Sub-pathway: malonyl-CoA from acetyl-CoA
Step 1 of 1: biotin carboxylase (EC 6.3.4.14). Genes: BRLA_c016770 (A0A075R3D3)
  N(6)-biotinyl-L-lysyl-[protein] + hydrogencarbonate + ATP = N(6)-carboxybiotinyl-L-lysyl-[protein] + ADP + phosphate + H(+) [RHEA:13501]
Step 1 of 1: acetyl-CoA carboxytransferase (EC 2.1.3.15). Genes: accD (BRLA_c009060, A0A075QY21), accA (BRLA_c009070, A0A075R222)
  N(6)-carboxybiotinyl-L-lysyl-[protein] + acetyl-CoA = N(6)-biotinyl-L-lysyl-[protein] + malonyl-CoA [RHEA:54728]
